Organism: Anthoceros agrestis
Source: MapMan bin assignment (PLAZA 5.0)

Genes assigned to this bin (2):
- AagrBONN_evm.TU.Sc2ySwM_344.2173
- AagrBONN_evm.TU.Sc2ySwM_362.1505

MapMan bin: Coenzyme metabolism > lipoic acid biosynthesis > lipoyltransferase
Identifier: 7.15.2
Parent bin: Coenzyme metabolism > lipoic acid biosynthesis
